RPS20
Organism: Homo sapiens

Predicted complexes listed under this subunit:
- RPS20, ERI1, RAPGEF4 [hu.MAP3]
- RPS20, RPS27L, TRMT1L, NTPCR, RRP7A [hu.MAP2]
- SLU7, MAP4, RPS20, DDX39B, DHX38, MAGOHB, TFCP2L1, RBM8A [Havugimana2012]